# Mismatch repair - Candidatus Electrothrix communis
KEGG pathway ecom03430
Organism: Candidatus Electrothrix communis (Prokaryotes > Bacteria > Thermodesulfobacteriota > Electrothrix)
Projected from a reference pathway through KEGG orthologs, so not all of it need apply to this organism.
Class: Genetic Information Processing > Replication and repair

DNA mismatch repair (MMR) is a highly conserved biological pathway that plays a key role in maintaining genomic stability. MMR corrects DNA mismatches generated during DNA replication, thereby preventing mutations from becoming permanent in dividing cells. MMR also suppresses homologous recombination and was recently shown to play a role in DNA damage signaling. Defects in MMR are associated with genome-wide instability, predisposition to certain types of cancer including HNPCC, resistance to certain chemotherapeutic agents, and abnormalities in meiosis and sterility in mammalian systems. The Escherichia coli MMR pathway has been extensively studied and is well characterized. In E. coli, the mismatch-activated MutS-MutL-ATP complex licenses MutH to incise the nearest unmethylated GATC sequence. UvrD and an exonuclease generate a gap. This gap is filled by pol III and DNA ligase. The GATC sites are then methylated by Dam. Several human MMR proteins have been identified based on their homology to E. coli MMR proteins. These include human homologs of MutS and MutL. Although E. coli MutS and MutL proteins are homodimers, human MutS and MutL homologs are heterodimers. The role of hemimethylated dGATC sites as a signal for strand discrimination is not conserved from E. coli to human. Human MMR is presumed to be nick-directed in vivo, and is thought to discriminate daughter and template strands using a strand-specific nick.

Genes:
* mutS (QTN59_20035): DNA mismatch repair protein MutS [K03555]
* mutL (QTN59_21425): DNA mismatch repair endonuclease MutL [K03572]
* QTN59_05500: ATP-dependent helicase [K03657; EC 5.6.2.4]
* QTN59_17975: ATP-dependent helicase [K03657; EC 5.6.2.4]
* sbcB (QTN59_19555): exodeoxyribonuclease I [K01141; EC 3.1.11.1]
* xseA (QTN59_05680): exodeoxyribonuclease VII large subunit [K03601; EC 3.1.11.6]
* xseB (QTN59_13020): exodeoxyribonuclease VII small subunit [K03602; EC 3.1.11.6]
* recJ (QTN59_04905): single-stranded-DNA-specific exonuclease RecJ [K07462; EC 3.1.-.-]
* QTN59_09645: single-stranded DNA-binding protein [K03111]
* dnaE (QTN59_14065): DNA polymerase III subunit alpha [K02337; EC 2.7.7.7]
* dnaN (QTN59_15340): DNA polymerase III subunit beta [K02338; EC 2.7.7.7]
* dnaX (QTN59_16620): DNA polymerase III subunit gamma/tau [K02343; EC 2.7.7.7]
* holB (QTN59_16850): DNA polymerase III subunit delta' [K02341; EC 2.7.7.7]
* QTN59_16785: 3'-5' exonuclease [K02342; EC 2.7.7.7]
* ligA (QTN59_14845): NAD-dependent DNA ligase LigA [K01972; EC 6.5.1.2]
